A KEGG organism pathway
Organism: Okeanomitos corallinicola (Prokaryotes > Bacteria > Cyanobacteriota > Okeanomitos)
Projected from a reference pathway through KEGG orthologs, so not all of it need apply to this organism.
Only part of this genome's gene assignments is listed here.

Genes:
* ruvC (WJM97_07155): crossover junction endodeoxyribonuclease RuvC [K01159; EC 3.1.21.10]
* dnaB (WJM97_14125): replicative DNA helicase [K02314; EC 5.6.2.3]
* dnaG (WJM97_21155): DNA primase [K02316; EC 2.7.7.101]
* polA (WJM97_08195): DNA polymerase I [K02335; EC 2.7.7.7]
* dnaN (WJM97_21610): DNA polymerase III subunit beta [K02338; EC 2.7.7.7]
* dnaN (WJM97_23125): DNA polymerase III subunit beta [K02338; EC 2.7.7.7]
* holA (WJM97_12085): DNA polymerase III subunit delta [K02340; EC 2.7.7.7]
* holA (WJM97_23095): DNA polymerase III subunit delta [K02340; EC 2.7.7.7]
* sbcC (WJM97_19810): DNA repair protein SbcC/Rad50 [K03546]
* ruvB (WJM97_05025): holliday junction DNA helicase RuvB [K03551; EC 5.6.2.4]
* recA (WJM97_01010): recombination protein RecA [K03553]
* recO (WJM97_22510): DNA repair protein RecO (recombination protein O) [K03584]
* recF (WJM97_09975): DNA replication and repair protein RecF [K03629]
* recN (WJM97_05795): DNA repair protein RecN (Recombination protein N) [K03631]
* priA (WJM97_15765): primosomal protein N' (replication factor Y) (superfamily II helicase) [K04066; EC 5.6.2.4]
* recJ (WJM97_04705): single-stranded-DNA-specific exonuclease [K07462; EC 3.1.-.-]
* recJ (WJM97_07220): single-stranded-DNA-specific exonuclease [K07462; EC 3.1.-.-]

Name of this pathway: Homologous recombination - Okeanomitos corallinicola
KEGG pathway ocf03440
Class: Genetic Information Processing > Replication and repair

Homologous recombination (HR) is essential for the accurate repair of DNA double-strand breaks (DSBs), potentially lethal lesions. HR takes place in the late S-G2 phase of the cell cycle and involves the generation of a single-stranded region of DNA, followed by strand invasion, formation of a Holliday junction, DNA synthesis using the intact strand as a template, branch migration and resolution. It is investigated that RecA/Rad51 family proteins play a central role. The breast cancer susceptibility protein Brca2 and the RecQ helicase BLM (Bloom syndrome mutated) are tumor suppressors that maintain genome integrity, at least in part, through HR.
